UDP-alpha-D-glucuronate biosynthesis in Chryseobacterium defluvii

Class: Nucleotide-sugar biosynthesis. Proteins placed by automatic annotation (unreviewed entries).

Sub-pathway: UDP-alpha-D-glucuronate from UDP-alpha-D-glucose
Step 1 of 1: UDP-glucose 6-dehydrogenase (EC 1.1.1.22). Genes: BCF58_2673 (A0A495S9G0), HNP38_001880 (A0A840KFU1)
  UDP-alpha-D-glucose + 2 NAD(+) + H2O = UDP-alpha-D-glucuronate + 2 NADH + 3 H(+) [RHEA:23596]
